A KEGG organism pathway
Organism: Bradyrhizobium septentrionale (Prokaryotes > Bacteria > Alphaproteobacteria > Bradyrhizobium)
Genes are placed on KEGG's reference pathway by orthology. The organism may not use every step.

Interactions and regulation (reference wiring, genes placed by orthology)
Key: -> activation, -| inhibition, => induced expression, =| repressed expression, --- binding, -+- dissociation, ..> indirect effect, -/- lost interaction, ... state change.
Orthophosphate is linked to HAP48_0011860 [phoR] (relation type not given)
HAP48_0011860 [phoR] -> phoB/HAP48_0042695 [phoB] (phosphorylation)
Potassium cation is linked to HAP48_0022385 [envZ] (relation type not given)
HAP48_0022385 [envZ] -> HAP48_0022390 [ompR] (phosphorylation)
Potassium cation -> HAP48_0003810 [kdpD]/HAP48_0037955 [kdpD]
HAP48_0003810 [kdpD]/HAP48_0037955 [kdpD] -> HAP48_0003805 [kdpE]/HAP48_0037960 [kdpE] (phosphorylation)
HAP48_0003805 [kdpE]/HAP48_0037960 [kdpE] => kdpA; kdpB

Genes
HAP48_0011860: ATP-binding protein [K07636; EC 2.7.13.3]
phoB (HAP48_0011830): phosphate regulon transcriptional regulator PhoB [K07657]
HAP48_0042695: helix-turn-helix domain-containing protein [K07657]
HAP48_0028805: alkaline phosphatase
family: protein [K01113; EC 3.1.3.1]
[EC:3.1.3.1]
pstS (HAP48_0011855): phosphate ABC transporter substrate-binding protein PstS [K02040]
pstS (HAP48_0046240): phosphate ABC transporter substrate-binding protein PstS [K02040]
HAP48_0022385: ATP-binding protein [K07638; EC 2.7.13.3]
HAP48_0022390: response regulator transcription factor [K07659]
HAP48_0002420: Do family serine endopeptidase [K04771; EC 3.4.21.107]
HAP48_0031780: Do family serine endopeptidase [K04771; EC 3.4.21.107]
HAP48_0048065: ATP-binding protein [K07641; EC 2.7.13.3]
HAP48_0019620: efflux RND transporter periplasmic adaptor subunit [K07799]
HAP48_0034450: efflux RND transporter periplasmic adaptor subunit [K07799]
HAP48_0036745: MdtA/MuxA family multidrug efflux RND transporter periplasmic adaptor subunit [K07799]
HAP48_0039200: efflux RND transporter periplasmic adaptor subunit [K07799]
HAP48_0039790: efflux RND transporter periplasmic adaptor subunit [K07799]
HAP48_0019615: efflux RND transporter permease subunit [K07788]
HAP48_0034445: multidrug efflux RND transporter permease subunit [K07788]
HAP48_0036750: MdtB/MuxB family multidrug efflux RND transporter permease subunit [K07788]
HAP48_0039195: efflux RND transporter permease subunit [K07788]
HAP48_0039785: efflux RND transporter permease subunit [K07788]
HAP48_0010090: efflux RND transporter permease subunit [K07789]
HAP48_0036755: efflux RND transporter permease subunit [K07789]
HAP48_0039780: efflux RND transporter permease subunit [K07789]
HAP48_0045020: efflux RND transporter periplasmic adaptor subunit [K07798]
HAP48_0045015: efflux RND transporter permease subunit [K07787]
HAP48_0013855: flagellar protein [K02406]
HAP48_0046990: hypothetical protein [K02406]
HAP48_0048425: flagellin [K02406]
HAP48_0034250: MotA/TolQ/ExbB proton channel family protein [K02556]
HAP48_0003810: sensor histidine kinase KdpD [K07646; EC 2.7.13.3]
HAP48_0037955: DUF4118 domain-containing protein [K07646; EC 2.7.13.3]
HAP48_0003805: response regulator transcription factor [K07667]
HAP48_0037960: response regulator [K07667]
kdpA (HAP48_0003825): potassium-transporting ATPase subunit KdpA [K01546]
kdpB (HAP48_0003820): potassium-transporting ATPase subunit KdpB [K01547; EC 7.2.2.6]
HAP48_0003815: K(+)-transporting ATPase subunit

Name of this pathway: Two-component system - Bradyrhizobium septentrionale
KEGG pathway bsep02020
Class: Environmental Information Processing > Signal transduction

Two-component signal transduction systems enable bacteria to sense, respond, and adapt to changes in their environment or in their intracellular state. Each two-component system consists of a sensor protein-histidine kinase (HK) and a response regulator (RR). In the prototypical two-component pathway, the sensor HK phosphorylates its own conserved His residue in response to a signal(s) in the environment. Subsequently, the phosphoryl group of HK is transferred onto a specific Asp residue on the RR. The activated RR can then effect changes in cellular physiology, often by regulating gene expression. Two-component pathways thus often enable cells to sense and respond to stimuli by inducing changes in transcription.
